# Nucleotide excision repair - Treponema rectale
KEGG pathway trc03420
Organism: Treponema rectale (Prokaryotes > Bacteria > Spirochaetota > Treponema)
Derived from the reference map by orthology, which does not show that the pathway is active here.
Class: Genetic Information Processing > Replication and repair

Nucleotide excision repair (NER) is a mechanism to recognize and repair bulky DNA damage caused by compounds, environmental carcinogens, and exposure to UV-light. In humans hereditary defects in the NER pathway are linked to at least three diseases: xeroderma pigmentosum (XP), Cockayne syndrome (CS), and trichothiodystrophy (TTD). The repair of damaged DNA involves at least 30 polypeptides within two different sub-pathways of NER known as transcription-coupled repair (TCR-NER) and global genome repair (GGR-NER). TCR refers to the expedited repair of lesions located in the actively transcribed strand of genes by RNA polymerase II (RNAP II). In GGR-NER the first step of damage recognition involves XPC-hHR23B complex together with XPE complex (in prokaryotes, uvrAB complex). The following steps of GGR-NER and TCR-NER are similar.

Genes
* mfd (DYE49_05875): transcription-repair coupling factor [K03723; EC 5.6.2.4]
* uvrB (DYE49_09710): excinuclease ABC subunit B [K03702]
* DYE49_02870: hypothetical protein [K03657; EC 5.6.2.4]
* DYE49_04930: AAA family ATPase [K03657; EC 5.6.2.4]
* DYE49_02875: NAD-dependent DNA ligase LigA [K01972; EC 6.5.1.2]
* ligA (DYE49_04960): DNA ligase (NAD(+)) LigA [K01972; EC 6.5.1.2]
* DYE49_09275: DNA helicase [K10843; EC 5.6.2.4]
* DYE49_03710: hypothetical protein [K10844; EC 5.6.2.3]
